L-phenylalanine biosynthesis in Pseudomonas syringae pv. pisi str. 1704B

Class: Amino-acid biosynthesis. Proteins placed by automatic annotation (unreviewed entries).

Sub-pathway: phenylpyruvate from prephenate
Step 1 of 1: prephenate dehydratase (EC 4.2.1.51); chorismate mutase (EC 5.4.99.5). Genes: PSYPI_11308 (F3G797)
  prephenate + H(+) = 3-phenylpyruvate + CO2 + H2O [RHEA:21648]
  chorismate = prephenate [RHEA:13897]
